Organism: Oryza sativa ssp. indica
Source: MapMan bin assignment (PLAZA 5.0)

Genes assigned to this bin (4):
OsR498G1018368400.01, OsR498G0305598800.01, OsR498G0510790000.01, OsR498G0100984500.01

MapMan bin: Protein homeostasis > ubiquitin-proteasome system > ubiquitin-fold protein conjugation > ubiquitin conjugation (ubiquitylation) > ubiquitin-ligase E3 activities > RING-domain E3 ligase activities > E3 ubiquitin ligase (LOG2/LUL)
Identifier: 19.2.2.1.4.3.10
Parent bin: Protein homeostasis > ubiquitin-proteasome system > ubiquitin-fold protein conjugation > ubiquitin conjugation (ubiquitylation) > ubiquitin-ligase E3 activities > RING-domain E3 ligase activities
